Organism: Cognatishimia maritima. Proteins placed by automatic annotation (unreviewed entries).

Other members. Genes: SAMN04488044_1693 (A0A1M5P213), SAMN04488044_1695 (A0A1M5P2G4), SAMN04488044_1696 (A0A1M5P4A3)

Pathway: alginate biosynthesis (glycan biosynthesis) in Cognatishimia maritima.
